Organism: Ramlibacter lithotrophicus. Proteins placed by automatic annotation (unreviewed entries).

Sub-pathway: 4-methyl-5-(2-phosphoethyl)-thiazole from 5-(2-hydroxyethyl)-4-methylthiazole
Step 1 of 1: hydroxyethylthiazole kinase (EC 2.7.1.50). Genes: thiM (RAMLITH_19550, A0A7X6DIX7)
  5-(2-hydroxyethyl)-4-methylthiazole + ATP = 4-methyl-5-(2-phosphooxyethyl)-thiazole + ADP + H(+) [RHEA:24212]

Sub-pathway: thiamine phosphate from 4-amino-2-methyl-5-diphosphomethylpyrimidine and 4-methyl-5-(2-phosphoethyl)-thiazole
Step 1 of 1: thiamine phosphate synthase (EC 2.5.1.3). Genes: thiE (RAMLITH_19555, A0A7X6DIY3)
  2-[(2R,5Z)-2-carboxy-4-methylthiazol-5(2H)-ylidene]ethyl phosphate + 4-amino-2-methyl-5-(diphosphooxymethyl)pyrimidine + 2 H(+) = thiamine phosphate + CO2 + diphosphate [RHEA:47844]
  4-methyl-5-(2-phosphooxyethyl)-thiazole + 4-amino-2-methyl-5-(diphosphooxymethyl)pyrimidine + H(+) = thiamine phosphate + diphosphate [RHEA:22328]
  2-(2-carboxy-4-methylthiazol-5-yl)ethyl phosphate + 4-amino-2-methyl-5-(diphosphooxymethyl)pyrimidine + 2 H(+) = thiamine phosphate + CO2 + diphosphate [RHEA:47848]

Sub-pathway: thiamine diphosphate from thiamine phosphate
Step 1 of 1: thiamine-phosphate kinase (EC 2.7.4.16). Genes: thiL (RAMLITH_14305, A0A7X6I772)
  thiamine phosphate + ATP = thiamine diphosphate + ADP [RHEA:15913]

Not placed at a step:
Member: thiazole synthase (EC 2.8.1.10). Genes: thiG (RAMLITH_07095, A0A7X6DE95)
  [ThiS sulfur-carrier protein]-C-terminal-Gly-aminoethanethioate + 2-iminoacetate + 1-deoxy-D-xylulose 5-phosphate = [ThiS sulfur-carrier protein]-C-terminal Gly-Gly + 2-[(2R,5Z)-2-carboxy-4-methylthiazol-5(2H)-ylidene]ethyl phosphate + 2 H2O + H(+) [RHEA:26297]
Other members. Genes: thiD (RAMLITH_07135, A0A7X6DEF6), RAMLITH_17970 (A0A7X6DIC7)

Pathway: thiamine diphosphate biosynthesis (cofactor biosynthesis) in Ramlibacter lithotrophicus.
